Phospholipid metabolism in Marine Group I thaumarchaeote

Class: Lipid metabolism. Proteins placed by automatic annotation (unreviewed entries).

Member: archaetidylinositol phosphate synthase (EC 2.7.8.39). Genes: HX834_03945 (A0A7K4MZI5)
  CDP-2,3-bis-O-(phytanyl)-sn-glycerol + 1D-myo-inositol 3-phosphate = saturated 1-archaetidyl-1D-myo-inositol 3-phosphate + CMP + H(+) [RHEA:36823]
